ABC transporters in lipid homeostasis

Organism: Bos taurus
Source: Reactome R-BTA-1369062; GO: lipid transport (GO:0006869)

Inferred computationally, by protein orthology, from the curated human pathway; names of forms and residue numbers follow that pathway's proteins.

Part of: ABC-family protein mediated transport

Evidence (PubMed): 21039332, 11229879, 22366764, 21352852, 11048892

Steps, following the curated links (steps without a link are placed after those that make their inputs):

Step 1: ABCA5 transports CHOL from lysosomal lumen to cytosol
Inputs: H2O [cytosol] + ATP [cytosol] + CHOL [lysosomal lumen]
Outputs: Pi [cytosol] + ADP [cytosol] + CHOL [cytosol]
Catalysed by: E1BKP0 [lysosomal membrane], lipid carrier activity
Where:
  CHOL = cholesterol
Evidence (PubMed): 24831815, 12504089

Step 2: ABCG1-mediated transport of intracellular cholesterol to the cell surface
Inputs: H2O [cytosol] + CHOL [transport vesicle membrane] + ATP [cytosol]
Outputs: Pi [cytosol] + ADP [cytosol] + CHOL [plasma membrane]
Catalysed by: ABCG1 dimer [plasma membrane], cholesterol transfer activity
Where:
  ABCG1 dimer = complex of 2 A0A3Q1M833
Evidence (PubMed): 15994327
Leads on, in another pathway, to: Discoidal HDL binds membrane-associated free cholesterol (in HDL remodeling); Spherical HDL binds membrane-associated free cholesterol and phospholipids (in HDL remodeling)

Step 3: ABCG4 may mediate cholesterol efflux
Inputs: H2O [cytosol] + CHOL [cytosol] + ATP [cytosol]
Outputs: Pi [cytosol] + ADP [cytosol] + CHOL [extracellular region]
Catalysed by: ABCG4 dimer [plasma membrane], cholesterol transfer activity
Where:
  ABCG4 dimer = complex of 2 ABCG4
Evidence (PubMed): 12183068, 11606068

Step 4: PEX-19 docks ABCD1/D2/D3 to peroximal membrane
Inputs: PEX3 [peroxisomal membrane] + PEX19:ABCD1/2/3 [cytosol]
Outputs: PEX19 {S-farnesyl-L-cysteine at 296} [cytosol] + PEX3 [peroxisomal membrane] + ABCD1-3 dimers [peroxisomal membrane]
Where:
  PEX19:ABCD1/2/3 = complex of PEX19 {S-farnesyl-L-cysteine at 296}, ABCD1/2/3 dimers
  ABCD1/2/3 dimers = any of ABCD1:ABCD1, ABCD1:ABCD2, ABCD1:ABCD3, ABCD2:ABCD3
  ABCD1:ABCD1 = complex of 2 ABCD1
  ABCD1:ABCD2 = complex of ABCD2, ABCD1
  ABCD1:ABCD3 = complex of ABCD3, ABCD1
  ABCD2:ABCD3 = complex of ABCD3, ABCD2
  ABCD1-3 dimers = any of ABCD1 homodimer, ABCD1:ABCD2, ABCD1:ABCD3, ABCD2:ABCD3
  ABCD1 homodimer = complex of 2 ABCD1
Evidence (PubMed): 15007061, 10777694, 9345306, 10551832, 10704444
Followed by: step 5

Step 5: ABCD1-3 dimers transfer LCFAs from cytosol to peroxisomal matrix
Inputs: H2O [cytosol] + ATP [cytosol] + LCFA(-) [cytosol]
Outputs: Pi [cytosol] + ADP [cytosol] + LCFA [peroxisomal matrix]
Catalysed by: ABCD1-3 dimers [peroxisomal membrane], long-chain fatty acid transmembrane transporter activity (EC 7.6.2.4)
Where:
  LCFA(-) = long-chain fatty acid anion
  LCFA = long-chain fatty acid anion
Evidence (PubMed): 8411712, 8507690, 11248239, 12176987, 10777694, 15209530
Follows, from another pathway: FAR1 reduces PalmCoA to HXOL (in Wax biosynthesis); FAR2 reduces PalmCoA to HXOL (in Wax biosynthesis)
Leads on, in another pathway, to: 1-palmitoylglycerone phosphate + hexadecanol => O-hexadecylglycerone phosphate + palmitate (in Plasmalogen biosynthesis)

Step 6: ABCG5:ABCG8-mediated export of cholesterol and phytosterols
Inputs: sterols [cytosol] + H2O [cytosol] + ATP [cytosol]
Outputs: sterols [extracellular region] + Pi [cytosol] + ADP [cytosol]
Catalysed by: ABCG5:ABCG8 [plasma membrane], ABC-type sterol transporter activity
Where:
  sterols = any of CHOL, phytosterols
  ABCG5:ABCG8 = complex of ABCG5, ABCG8
Evidence (PubMed): 16867993, 14504269, 11099417

Step 7: ABCA3 transports PC, PG from ER membrane to lamellar body
Inputs: H2O [cytosol] + ATP [cytosol] + PC, PG [endoplasmic reticulum membrane]
Outputs: Pi [cytosol] + ADP [cytosol] + PC, PG [lamellar body]
Catalysed by: ABCA3 [lamellar body membrane], lipid carrier activity
Where:
  PC, PG = any of PC, PG
  PC = 1,2-diacyl-sn-glycero-3-phosphocholine
  PG = 1,2-diacyl-sn-glycero-3-phospho-(1'-sn-glycerol)(1-)
Evidence (PubMed): 11718719, 8706931, 15044640

Step 8: ABCA12 transports lipids from cytosol to extracellular region
Inputs: lipid [cytosol] + H2O [cytosol] + ATP [cytosol]
Outputs: Pi [cytosol] + ADP [cytosol] + lipid [extracellular region]
Catalysed by: ABCA12 [plasma membrane], lipid carrier activity
Evidence (PubMed): 16007253

Members (12): A0A3Q1M833, ABCA12, ABCA3, ABCD1, ABCD2, ABCD3, ABCG4, ABCG5, ABCG8, E1BKP0, PEX19, PEX3